One subsystem of Path2Models BMID000000140760, a genome-scale metabolic model of Methanosaeta thermophila (strain DSM 6194 / PT): 42 reactions and 111 genes.
The model assigns no subsystems; reactions are grouped by the KEGG pathway of their KEGG reaction, so a group may be only a fragment of its pathway. Arrows are two-way because the pipeline did not curate directions.

- D-fructofuranose 1,6-bisphosphate(4-) <-> D-glyceraldehyde 3-phosphate + glycerone phosphate in the intracellular. D-fructose-1,6-bisphosphate D-glyceraldehyde-3-phosphate-lyase (glycerone-phosphate-forming) (EC 4.1.2.13), encoded by MTHE_RS01935 or MTHE_RS02715 or MTHE_RS03165 or MTHE_RS06840 or fbp or MetaCyc_GHKI_388_MONOMER or MetaCyc_GHKI_543_MONOMER or MetaCyc_GHKI_633_MONOMER or MetaCyc_GHKI_1351_MONOMER. KEGG R01068, R01070.
- H(+) + D-fructofuranose 1,6-bisphosphate(4-) + ADP <-> ATP + beta-D-fructofuranose 6-phosphate(2-) in the intracellular. ATP:D-fructose-6-phosphate 1-phosphotransferase (EC 2.7.1.11), encoded by pfkB or MTHE_RS06320 or fbp. KEGG R00756, R04779.
- H2O + D-fructofuranose 1,6-bisphosphate(4-) <-> beta-D-fructofuranose 6-phosphate(2-) + phosphate in the intracellular. D-Fructose-1,6-bisphosphate 1-phosphohydrolase (EC 3.1.3.11), encoded by fbp or pfkB or MTHE_RS06320. KEGG R00762, R04780.
- beta-D-fructofuranose 6-phosphate(2-) <-> D-arabino-hex-3-ulose 6-phosphate(2-) in the intracellular. D-arabino-hex-3-ulose-6-phosphate isomerase (EC 5.3.1.27), encoded by hxlA. KEGG R05339, R09780.
- D-ribulose 5-phosphate(2-) + formaldehyde <-> D-arabino-hex-3-ulose 6-phosphate(2-) in the intracellular. D-arabino-hex-3-ulose-6-phosphate formaldehyde-lyase (D-ribulose-5-phosphate-forming) (EC 4.1.2.-, 4.1.2.43), encoded by hxlA or MTHE_RS05155 or MetaCyc_GHKI_463_MONOMER or MetaCyc_GHKI_1020_MONOMER. KEGG R05338.
- H2O + O-phospho-L-serine <-> L-serine + phosphate in the intracellular. O-phospho-L-serine phosphohydrolase (EC 3.1.3.2, 3.1.3.26, 3.1.3.3, 3.1.3.8), encoded by serB or MetaCyc_GHKI_1041_MONOMER or MetaCyc_GHKI_1732_MONOMER. KEGG R00582.
- (6R)-5,10-methylenetetrahydrofolate + H2O + glycine <-> L-serine + (6S)-5,6,7,8-tetrahydrofolate in the intracellular. 5,10-Methylenetetrahydrofolate:glycine hydroxymethyltransferase (EC 2.1.2.1), encoded by glyA or MetaCyc_GHKI_1278_MONOMER. KEGG R00945.
- H2O + glycine + 5,10-methylenetetrahydromethanopterin(3-) <-> L-serine + 5,6,7,8-tetrahydromethanopterin(3-) in the intracellular. 5,10-methylenetetrahydromethanopterin:glycine hydroxymethyltransferase (EC 2.1.2.-, 2.1.2.1), encoded by glyA. KEGG R09099.
- H2O + 5,10-methylenetetrahydromethanopterin(3-) <-> formaldehyde + 5,6,7,8-tetrahydromethanopterin(3-) in the intracellular. R08058 (EC 4.3.-.-), encoded by MTHE_RS05155 or MetaCyc_GHKI_1020_MONOMER. KEGG R08058.
- H(+) + N-formylmethanofuran(5-) + 5,6,7,8-tetrahydromethanopterin(3-) <-> methanofuranate(4-) + N(5)-formyl-5,6,7,8-tetrahydromethanopterin(3-) in the intracellular. Formylmethanofuran:5,6,7,8-tetrahydromethanopterin 5-formyltransferase (EC 2.3.1.101), encoded by fhcD or MetaCyc_GHKI_1693_MONOMER. KEGG R03390.
- N-formylmethanofuran(5-) + H2O <-> methanofuranate(4-) + formate in the intracellular. R08060 (EC 1.2.99.5), encoded by MTHE_RS05100 or MTHE_RS05110 or MTHE_RS05715 or MTHE_RS05725 or MTHE_RS08255 or MTHE_RS08715. KEGG R08060.
- 4 H(+) + methanofuranate(4-) + CO(2) + AH2 <-> N-formylmethanofuran(5-) + H2O + an oxidized electron acceptor in the intracellular. Formylmethanofuran:(acceptor) oxidoreductase (EC 1.2.99.5), encoded by MTHE_RS05100 or MTHE_RS05110 or MTHE_RS05715 or MTHE_RS05725 or MTHE_RS08255 or MTHE_RS08715 or MetaCyc_GHKI_1715_MONOMER or MetaCyc_GHKI_1131_MONOMER. KEGG R03015.
- formate + NAD(+) <-> NADH(2-) + CO(2) in the intracellular. Formate:NAD+ oxidoreductase (EC 1.2.1.2), encoded by fdhF or fdhF or MetaCyc_GHKI_943_MONOMER or MetaCyc_GHKI_945_MONOMER or MetaCyc_GHKI_1378_MONOMER. KEGG R00519.
- H(+) + CO(2) + reduced ferredoxin + acetyl-CoA(4-) <-> CoA + oxidized ferredoxin + pyruvate in the intracellular. pyruvate:ferredoxin 2-oxidoreductase (CoA-acetylating) (EC 1.2.7.-, 1.2.7.1), encoded by MTHE_RS08615 or porA or MTHE_RS08625 or MTHE_RS08630 or MTHE_RS04700 or MetaCyc_GHKI_1697_MONOMER or MetaCyc_GHKI_1698_MONOMER. KEGG R01196.
- CO(2) + reduced ferredoxin <-> oxidized ferredoxin + H2O + carbon monoxide(1+) in the intracellular. carbon-monoxide,water:ferredoxin oxidoreductase (EC 1.2.7.4), encoded by cooS or MTHE_RS06990 or cooS or cdhB or cdhA. KEGG R07157.
- H(+) + acetyl-CoA(4-) + 5,6,7,8-tetrahydromethanopterin(3-) <-> CoA + 5-methyl-5,6,7,8-tetrahydromethanopterin + carbon monoxide(1+) in the intracellular. carbon monoxide dehydrogenase/acetyl-CoA synthase (CODH/ACS) (EC 1.2.7.4, 1.2.99.2, 2.1.1.245, 2.3.1.-, 2.3.1.169), encoded by acsC or cdhD or cdhC or cdhB or cdhA or cooS or MTHE_RS06990 or cooS. KEGG R09096.
- H(+) + reduced coenzyme F420 + 5,10-methylenetetrahydromethanopterin(3-) <-> H(+) + 5-methyl-5,6,7,8-tetrahydromethanopterin + coenzyme gamma-F420-2(4-) in the intracellular. 5,10-Methylenetetrahydromethanopterin:coenzyme-F420 oxidoreductase (EC 1.5.99.11), encoded by mer. KEGG R04464.
- 5,6,7,8-tetrahydromethanopterin(3-) + methyl-CoM(1-) <-> 5-methyl-5,6,7,8-tetrahydromethanopterin + coenzyme M in the intracellular. 5-Methyl-5,6,7,8-tetrahydromethanopterin:2-mercaptoethanesulfonate 2-methyltransferas (EC 2.1.1.86), encoded by mtrH or mtrG or MTHE_RS07195 or mtrA or MTHE_RS07205 or mtrC or mtrD or mtrE or mtrH or MetaCyc_GHKI_1418_MONOMER or MetaCyc_GHKI_1419_MONOMER or MetaCyc_GHKI_1420_MONOMER or MetaCyc_GHKI_1421_MONOMER or MetaCyc_GHKI_1422_MONOMER or MetaCyc_GHKI_1423_MONOMER or MetaCyc_GHKI_1424_MONOMER or MetaCyc_GHKI_1425_MONOMER or MetaCyc_GHKI_1704_MONOMER. KEGG R04347.
- methanophenazine + coenzyme M + Coenzyme B <-> CoM-S-S-CoB(4-) + dihydromethanophenazine in the intracellular. Coenzyme B:coenzyme M:methanophenazine oxidoreductase (EC 1.8.98.1), encoded by MTHE_RS05120 or MTHE_RS05125 or MTHE_RS08245 or MTHE_RS08250 or hdrA2. KEGG R04540.
- methyl-CoM(1-) + Coenzyme B <-> CoM-S-S-CoB(4-) + methane in the intracellular. 2-(Methylthio)ethanesulfonate:N-(7-thioheptanoyl)-3-O-phosphothreonine S-(2-sulfoethyl)thiotransferase (EC 2.8.4.1), encoded by atwA or mcrC or mcrA or mcrG or mcrD or mcrB or MTHE_RS04615. KEGG R04541.
- H(+) + reduced coenzyme F420 + 5,10-(methanylylidene)tetrahydromethanopterin(2-) <-> 2 H(+) + coenzyme gamma-F420-2(4-) + 5,10-methylenetetrahydromethanopterin(3-) in the intracellular. 5,10-Methylenetetrahydromethanopterin:coenzyme-F420 oxidoreductase (EC 1.12.98.2, 1.5.99.9), encoded by MTHE_RS04195. KEGG R04456.
- NADPH + 5,10-(methanylylidene)tetrahydromethanopterin(2-) <-> NADP(+) + 5,10-methylenetetrahydromethanopterin(3-) in the intracellular. R08059 (EC 1.5.1.-), encoded by MTHE_RS04195. KEGG R08059.
- H(+) + 5,10-methylenetetrahydromethanopterin(3-) <-> 5,10-(methanylylidene)tetrahydromethanopterin(2-) + H2 in the intracellular. hydrogen:N5,N10-methenyltetraydromethanopterin oxidoreductase (EC 1.12.98.2, 1.5.99.9), no gene assigned. KEGG R04455.
- H2O + 5,10-(methanylylidene)tetrahydromethanopterin(2-) <-> H(+) + N(5)-formyl-5,6,7,8-tetrahydromethanopterin(3-) in the intracellular. 5,10-Methenyltetrahydromethanopterin 10-hydrolase (decyclizing) (EC 3.5.4.27), encoded by mch or MetaCyc_GHKI_258_MONOMER. KEGG R03464.
- H(+) + reduced coenzyme F420 <-> H(+) + coenzyme gamma-F420-2(4-) + H2 in the intracellular. Hydrogen:Coenzyme F420 oxidoreductase (EC 1.12.98.1), encoded by MTHE_RS00905 or MetaCyc_GHKI_180_MONOMER. KEGG R03025.
- H(+) + coenzyme F420-1(3-) + GTP + L-glutamate <-> H(+) + GDP(2-) + coenzyme gamma-F420-2(4-) + phosphate in the intracellular. L-glutamate:coenzyme F420-1 ligase (GDP-forming) (EC 6.3.2.34), encoded by MTHE_RS00825. KEGG R09400.
- H(+) + F420-0(2-) + GTP + L-glutamate <-> H(+) + coenzyme F420-1(3-) + GDP(2-) + phosphate in the intracellular. L-glutamate:coenzyme F420-0 ligase (GDP-forming) (EC 6.3.2.31), encoded by MTHE_RS00825. KEGG R09399.
- formate + NADP(+) <-> CO(2) + NADPH in the intracellular. formate:NADP+ oxidoreductase (EC 1.2.1.2, 1.2.1.43), encoded by fdhF or fdhF or MetaCyc_GHKI_943_MONOMER or MetaCyc_GHKI_945_MONOMER or MetaCyc_GHKI_1378_MONOMER. KEGG R00134.
- H(+) + 3-sulfonatopyruvate(2-) <-> CO(2) + sulfoacetaldehyde in the intracellular. sulfopyruvate carboxy-lyase (EC 4.1.1.79), encoded by comD or comE or MetaCyc_GHKI_1673_MONOMER. KEGG R05774.
- H2O + pyruvate + ATP <-> 2 H(+) + AMP + phosphoenolpyruvate + phosphate in the intracellular. ATP:pyruvate,water phosphotransferase (EC 2.7.9.2), encoded by ppsA or MetaCyc_GHKI_1687_MONOMER. KEGG R00199.
- H2O + phosphoenolpyruvate <-> 2-phospho-D-glycerate in the intracellular. 2-phospho-D-glycerate hydro-lyase (phosphoenolpyruvate-forming) (EC 4.2.1.11), encoded by eno or MetaCyc_GHKI_861_MONOMER. KEGG R00658.
- 3-phospho-D-glycerate <-> 2-phospho-D-glycerate in the intracellular. 2-Phospho-D-glycerate 2,3-phosphomutase (EC 5.4.2.1, 5.4.2.4), encoded by gpmI or MTHE_RS02790 or MTHE_RS03890 or MetaCyc_GHKI_173_MONOMER or MetaCyc_GHKI_558_MONOMER or MetaCyc_GHKI_775_MONOMER. KEGG R01518.
- H(+) + NADH(2-) + 3-phospho-hydroxypyruvate <-> 3-phospho-D-glycerate + NAD(+) in the intracellular. 3-Phospho-D-glycerate:NAD+ 2-oxidoreductase (EC 1.1.1.95), encoded by serA or MetaCyc_GHKI_1260_MONOMER. KEGG R01513.
- H(+) + NADH(2-) + oxaloacetate <-> NAD(+) + (S)-malate in the intracellular. (S)-malate:NAD+ oxidoreductase (EC 1.1.1.299, 1.1.1.37, 1.1.1.38), no gene assigned. KEGG R00342.
- L-serine + glyoxylate <-> glycine + 3-hydroxypyruvate in the intracellular. L-Serine:glyoxylate aminotransferase (EC 2.6.1.45), encoded by glyA. KEGG R00588.
- H(+) + GMP(3-) + F420-0(2-) <-> 7,8-didemethyl-8-hydroxy-5-deazariboflavin + L-lactyl-2-diphospho-5'-guanosine in the intracellular. (2S)-lactyl-2-diphospho-5'-guanosine:7,8-didemethyl-8-hydroxy-5-deazariboflavin lactylphosphotransferase (EC 2.7.8.28), encoded by cofD or MetaCyc_GHKI_1481_MONOMER. KEGG R09398.
- 3 H(+) + NH4(+) + 7,8-didemethyl-8-hydroxy-5-deazariboflavin + oxalate(2-) + 2 5'-deoxyadenosine + 2 L-methionine zwitterion <-> H(+) + 3-(4-hydroxyphenyl)pyruvate + 2 S-adenosyl-L-methionine + H2O + 5-amino-6-(D-ribitylamino)uracil in the intracellular. 4-hydroxyphenylpyruvate:5-amino-6-(D-ribitylamino)uracil 4-hydroxybenzyltransferase (EC 2.5.1.77), encoded by cofG or MetaCyc_GHKI_227_MONOMER. KEGG R09396.
- H(+) + (2S)-2-phospholactate + GTP <-> diphosphate(3-) + L-lactyl-2-diphospho-5'-guanosine in the intracellular. GTP:2-phospho-L-lactate guanylyltransferase (EC 2.7.7.68), encoded by cofC or MetaCyc_GHKI_165_MONOMER. KEGG R09397.
- diphosphate(3-) + AMP + acetyl-CoA(4-) <-> CoA + acetate + ATP in the intracellular. Acetate:CoA ligase (AMP-forming) (EC 6.2.1.1), encoded by MTHE_RS00810 or acs or acs or MetaCyc_GHKI_1228_MONOMER or MetaCyc_GHKI_1229_MONOMER or MetaCyc_GHKI_1230_MONOMER or MetaCyc_GHKI_1455_MONOMER. KEGG R00235.
- acetyl phosphate(2-) + ADP <-> acetate + ATP in the intracellular. ATP:acetate phosphotransferase (EC 2.7.2.1, 2.7.2.15), no gene assigned. KEGG R00315.
- 2-oxoglutarate + O-phospho-L-serine <-> 3-phospho-hydroxypyruvate + L-glutamate in the intracellular. 3-Phosphoserine:2-oxoglutarate aminotransferase (EC 2.6.1.52), no gene assigned. KEGG R04173.
- CoA + acetyl phosphate(2-) <-> acetyl-CoA(4-) + phosphate in the intracellular. acetyl-CoA:phosphate acetyltransferase (EC 2.3.1.8), no gene assigned. KEGG R00230.

Genes: MTHE_RS01935, MTHE_RS02715, MTHE_RS03165, MTHE_RS06840, fbp, MetaCyc_GHKI_388_MONOMER, MetaCyc_GHKI_543_MONOMER, MetaCyc_GHKI_633_MONOMER, MetaCyc_GHKI_1351_MONOMER, eno, MetaCyc_GHKI_861_MONOMER, gpmI, MTHE_RS02790, MTHE_RS03890, MetaCyc_GHKI_173_MONOMER, MetaCyc_GHKI_558_MONOMER, MetaCyc_GHKI_775_MONOMER, pfkB, MTHE_RS06320, MTHE_RS08615, porA, MTHE_RS08625, MTHE_RS08630, MTHE_RS04700, MetaCyc_GHKI_1697_MONOMER, MetaCyc_GHKI_1698_MONOMER, MTHE_RS00810, acs, MetaCyc_GHKI_1228_MONOMER, MetaCyc_GHKI_1229_MONOMER, MetaCyc_GHKI_1230_MONOMER, MetaCyc_GHKI_1455_MONOMER, hxlA, MTHE_RS05155, MetaCyc_GHKI_463_MONOMER, MetaCyc_GHKI_1020_MONOMER, serA, MetaCyc_GHKI_1260_MONOMER, serB, MetaCyc_GHKI_1041_MONOMER, MetaCyc_GHKI_1732_MONOMER, glyA, MetaCyc_GHKI_1278_MONOMER, ppsA, MetaCyc_GHKI_1687_MONOMER, fdhF, MetaCyc_GHKI_943_MONOMER, MetaCyc_GHKI_945_MONOMER, MetaCyc_GHKI_1378_MONOMER, cooS, MTHE_RS06990, cdhB, cdhA, MTHE_RS04195, mch, MetaCyc_GHKI_258_MONOMER, fhcD, MetaCyc_GHKI_1693_MONOMER, MTHE_RS05100, MTHE_RS05110, MTHE_RS05715, MTHE_RS05725, MTHE_RS08255, MTHE_RS08715, mer, MTHE_RS00905, MetaCyc_GHKI_180_MONOMER, acsC, cdhD, cdhC, atwA, mcrC, mcrA, mcrG, mcrD, mcrB, MTHE_RS04615, mtrH, mtrG, MTHE_RS07195, mtrA, MTHE_RS07205, mtrC, mtrD, mtrE, MetaCyc_GHKI_1418_MONOMER, MetaCyc_GHKI_1419_MONOMER, MetaCyc_GHKI_1420_MONOMER, MetaCyc_GHKI_1421_MONOMER, MetaCyc_GHKI_1422_MONOMER, MetaCyc_GHKI_1423_MONOMER, MetaCyc_GHKI_1424_MONOMER, MetaCyc_GHKI_1425_MONOMER, MetaCyc_GHKI_1704_MONOMER, MTHE_RS05120, MTHE_RS05125, MTHE_RS08245, MTHE_RS08250, hdrA2, comD, comE, MetaCyc_GHKI_1673_MONOMER, MetaCyc_GHKI_1715_MONOMER, MetaCyc_GHKI_1131_MONOMER, cofG, MetaCyc_GHKI_227_MONOMER, cofD, MetaCyc_GHKI_1481_MONOMER, cofC, MetaCyc_GHKI_165_MONOMER, MTHE_RS00825

Subsystem: Methane metabolism